L-ascorbate biosynthesis in Pseudonocardia ammonioxydans

Class: Cofactor biosynthesis. Proteins placed by automatic annotation (unreviewed entries).

Other members. Genes: SAMN05216207_101248 (A0A1I4XZ13)
